L-threonine biosynthesis in Halomicrobium zhouii

Class: Amino-acid biosynthesis. Proteins placed by automatic annotation (unreviewed entries).

Sub-pathway: L-threonine from L-aspartate
Step 1 of 5: aspartate kinase (EC 2.7.2.4). Genes: SAMN05216559_0213 (A0A1I6K5N2)
  L-aspartate + ATP = 4-phospho-L-aspartate + ADP [RHEA:23776]
Step 4 of 5: homoserine kinase (EC 2.7.1.39). Genes: thrB (SAMN05216559_1336, A0A1I6KR07)
  L-homoserine + ATP = O-phospho-L-homoserine + ADP + H(+) [RHEA:13985]
Step 5 of 5: threonine synthase (EC 4.2.3.1). Genes: SAMN05216559_0187 (A0A1I6K4M4)
  O-phospho-L-homoserine + H2O = L-threonine + phosphate [RHEA:10840]

Not placed at a step:
Other members. Genes: SAMN05216559_1985 (A0A1I6L3V5)
